D-glycero-D-manno-heptose 7-phosphate biosynthesis in Jezberella montanilacus

Class: Carbohydrate biosynthesis. Proteins placed by automatic annotation (unreviewed entries).

Sub-pathway: D-glycero-alpha-D-manno-heptose 7-phosphate and D-glycero-beta-D-manno-heptose 7-phosphate from sedoheptulose 7-phosphate
Step 1 of 1: D-sedoheptulose-7-phosphate isomerase (EC 5.3.1.28). Genes: gmhA (BCM14_1834, A0A2T0XGU0)
  2 D-sedoheptulose 7-phosphate = D-glycero-alpha-D-manno-heptose 7-phosphate + D-glycero-beta-D-manno-heptose 7-phosphate [RHEA:27489]
